Glycolysis / Gluconeogenesis - Acinetobacter shaoyimingii
KEGG pathway asha00010
Organism: Acinetobacter shaoyimingii (Prokaryotes > Bacteria > other Gammaproteobacteria > Acinetobacter)
Derived from the reference map by orthology, which does not show that the pathway is active here.
Class: Metabolism > Carbohydrate metabolism

Gluconeogenesis, oxaloacetate => fructose-6P (module M00003, complete in this genome)
(1) Oxaloacetate => Phosphoenolpyruvate. GTP + Oxaloacetate <=> GDP + Phosphoenolpyruvate + CO2 (R00431, EC 4.1.1.32). Catalysed by phosphoenolpyruvate carboxykinase (GTP): G8E00_11680. Alternatively: ITP + Oxaloacetate <=> IDP + Phosphoenolpyruvate + CO2 (R00726, EC 4.1.1.32). Catalysed by phosphoenolpyruvate carboxykinase (GTP): G8E00_11680.
(2) Phosphoenolpyruvate <=> 2-Phospho-D-glycerate. 2-Phospho-D-glycerate <=> Phosphoenolpyruvate + H2O (R00658, EC 4.2.1.11). Catalysed by enolase 1/2/3: eno (G8E00_08915).
(3) 2-Phospho-D-glycerate <=> 3-Phospho-D-glycerate (R01518, EC 5.4.2.12). Catalysed by 2,3-bisphosphoglycerate-independent phosphoglycerate mutase: G8E00_14940.
(4) 3-Phospho-D-glycerate <=> 3-Phospho-D-glyceroyl phosphate. ATP + 3-Phospho-D-glycerate <=> ADP + 3-Phospho-D-glyceroyl phosphate (R01512, EC 2.7.2.3). Catalysed by phosphoglycerate kinase: G8E00_07020.
(5) 3-Phospho-D-glyceroyl phosphate <=> D-Glyceraldehyde 3-phosphate. D-Glyceraldehyde 3-phosphate + Orthophosphate + NAD+ <=> 3-Phospho-D-glyceroyl phosphate + NADH + H+ (R01061, EC 1.2.1.12). Catalysed by glyceraldehyde 3-phosphate dehydrogenase (phosphorylating): G8E00_06325, G8E00_10365.
(6) D-Glyceraldehyde 3-phosphate <=> Glycerone phosphate (R01015, EC 5.3.1.1). Catalysed by triosephosphate isomerase (TIM): G8E00_14445.
(7) Glycerone phosphate + D-Glyceraldehyde 3-phosphate <=> D-Fructose 1,6-bisphosphate. D-Fructose 1,6-bisphosphate <=> Glycerone phosphate + D-Glyceraldehyde 3-phosphate (R01068, EC 4.1.2.13). Catalysed by fructose-bisphosphate aldolase, class II: G8E00_07035.
(8) D-Fructose 1,6-bisphosphate => D-Fructose 6-phosphate. D-Fructose 1,6-bisphosphate + H2O <=> D-Fructose 6-phosphate + Orthophosphate (R00762, EC 3.1.3.11). Catalysed by fructose-1,6-bisphosphatase I: G8E00_10685.

Pyruvate oxidation, pyruvate => acetyl-CoA (module M00307, complete in this genome)
(1) Pyruvate + Thiamin diphosphate => 2-(alpha-Hydroxyethyl)thiamine diphosphate. Pyruvate + Thiamin diphosphate <=> 2-(alpha-Hydroxyethyl)thiamine diphosphate + CO2 (R00014, EC 1.2.4.1). Catalysed by pyruvate dehydrogenase E1 component: aceE (G8E00_00915).
(2) 2-(alpha-Hydroxyethyl)thiamine diphosphate + Enzyme N6-(lipoyl)lysine <=> [Dihydrolipoyllysine-residue acetyltransferase] S-acetyldihydrolipoyllysine + Thiamin diphosphate (R03270, EC 1.2.4.1). Catalysed by pyruvate dehydrogenase E1 component: aceE.
(3) [Dihydrolipoyllysine-residue acetyltransferase] S-acetyldihydrolipoyllysine <=> Acetyl-CoA + Enzyme N6-(dihydrolipoyl)lysine. Acetyl-CoA + Enzyme N6-(dihydrolipoyl)lysine <=> CoA + [Dihydrolipoyllysine-residue acetyltransferase] S-acetyldihydrolipoyllysine (R02569, EC 2.3.1.12). Catalysed by pyruvate dehydrogenase E2 component (dihydrolipoyllysine-residue acetyltransferase): G8E00_00920, G8E00_05190.
- Alternative to steps 1-3: Pyruvate => Acetyl-CoA. Pyruvate + CoA + NAD+ <=> Acetyl-CoA + CO2 + NADH + H+ (R00209, EC 1.2.1.104). Catalysed by pyruvate dehydrogenase E1 component: aceE; dihydrolipoyl dehydrogenase: lpdA (G8E00_05065), lpdA (G8E00_05195), G8E00_13730; pyruvate dehydrogenase E2 component (dihydrolipoyllysine-residue acetyltransferase): G8E00_00920, G8E00_05190.
(4) Enzyme N6-(dihydrolipoyl)lysine <=> Enzyme N6-(lipoyl)lysine. Enzyme N6-(dihydrolipoyl)lysine + NAD+ <=> Enzyme N6-(lipoyl)lysine + NADH + H+ (R07618, EC 1.8.1.4). Catalysed by dihydrolipoyl dehydrogenase: lpdA, G8E00_13730.

Further reactions
- alpha-D-Glucose 6-phosphate <=> D-Fructose 6-phosphate (R13199, EC 5.3.1.9). Catalysed by glucose-6-phosphate isomerase: pgi (G8E00_00565).
- alpha-D-Glucose <=> beta-D-Glucose (R01602, EC 5.1.3.3). Catalysed by aldose 1-epimerase: G8E00_09675.
- alpha-D-Glucose 6-phosphate <=> beta-D-Glucose 6-phosphate (R02739, EC 5.3.1.9). Catalysed by glucose-6-phosphate isomerase: pgi.
- alpha-D-Glucose 6-phosphate <=> beta-D-Fructose 6-phosphate (R02740, EC 5.3.1.9). Catalysed by glucose-6-phosphate isomerase: pgi.
- Pyruvate <=> Phosphoenolpyruvate. ATP + Pyruvate + H2O <=> AMP + Phosphoenolpyruvate + Orthophosphate (R00199, EC 2.7.9.2). Catalysed by pyruvate, water dikinase: ppsA (G8E00_09860).
- Acetate => Acetyl-CoA. ATP + Acetate + CoA <=> AMP + Diphosphate + Acetyl-CoA (R00235, EC 6.2.1.1). Catalysed by acetyl-CoA synthetase: acs (G8E00_01045), G8E00_07795.
- Acetaldehyde <=> Acetate. Acetaldehyde + NADP+ + H2O <=> Acetate + NADPH + H+ (R00711, EC 1.2.1.-). Catalysed by aldehyde dehydrogenase: G8E00_09095.
- Ethanol <=> Acetaldehyde. Ethanol + NADP+ <=> Acetaldehyde + NADPH + H+ (R00746, EC 1.1.1.2). Catalysed by alcohol dehydrogenase (NADP+): G8E00_09130.
- Ethanol <=> Acetaldehyde. Ethanol + NAD+ <=> Acetaldehyde + NADH + H+ (R00754, EC 1.1.1.1). Catalysed by alcohol dehydrogenase: G8E00_04765, G8E00_06965; S-(hydroxymethyl)glutathione dehydrogenase / alcohol dehydrogenase: G8E00_08170; alcohol dehydrogenase, propanol-preferring: adhP (G8E00_15305).
- D-Glucose 1-phosphate <=> alpha-D-Glucose 6-phosphate (R00959, EC 5.4.2.2). Catalysed by phosphomannomutase / phosphoglucomutase: G8E00_04160.

Modules complete in this genome
- Gluconeogenesis, oxaloacetate => fructose-6P (M00003)
- Pyruvate oxidation, pyruvate => acetyl-CoA (M00307)
